RNA degradation - Erythrobacter neustonensis
KEGG pathway pns03018
Organism: Erythrobacter neustonensis (Prokaryotes > Bacteria > Alphaproteobacteria > Erythrobacter)
Projected from a reference pathway through KEGG orthologs, so not all of it need apply to this organism.
Class: Genetic Information Processing > Folding, sorting and degradation

Genes
  A9D12_12990: RNA pyrophosphohydrolase [K08311; EC 3.6.1.-]
  A9D12_12740: ribonuclease [K08300; EC 3.1.26.12]
  A9D12_11870: phosphopyruvate hydratase [K01689; EC 4.2.1.11]
  A9D12_00960: polyribonucleotide nucleotidyltransferase [K00962; EC 2.7.7.8]
  A9D12_10885: DEAD/DEAH box helicase [K11927; EC 5.6.2.7]
  A9D12_12245: ribonuclease R [K12573; EC 3.1.13.1]
  A9D12_02590: ATP-dependent DNA helicase RecQ [K03654; EC 5.6.2.4]
  A9D12_04515: transcription termination factor Rho [K03628]
  A9D12_12595: MBL fold hydrolase [K12574; EC 3.1.-.-]
  A9D12_12190: molecular chaperone DnaK [K04043]
  A9D12_03180: chaperonin GroL [K04077; EC 5.6.1.7]
  A9D12_12335: RNA-binding protein hfq [K03666]
  A9D12_01145: RNA degradosome polyphosphate kinase [K00937; EC 2.7.4.1]
  A9D12_05425: polyphosphate kinase 2 [K22468; EC 2.7.4.34]
  A9D12_09375: polynucleotide adenylyltransferase [K00970; EC 2.7.7.19]
